Organism: Lactiplantibacillus garii. Proteins placed by automatic annotation (unreviewed entries).

Sub-pathway: XMP from xanthine
Step 1 of 1: xanthine phosphoribosyltransferase (EC 2.4.2.22). Genes: xpt (D1831_10620, A0A426D5H6)
  XMP + diphosphate = xanthine + 5-phospho-alpha-D-ribose 1-diphosphate [RHEA:10800]

Pathway: XMP biosynthesis via salvage pathway (purine metabolism) in Lactiplantibacillus garii.
